Pathway: Cobalamin transport and metabolism - Cohnella candida
KEGG pathway coh04980
Organism: Cohnella candida (Prokaryotes > Bacteria > Bacilli > Cohnella)
Genes are placed on KEGG's reference pathway by orthology. The organism may not use every step.
Class: Organismal Systems > Digestive system

[Interactions and regulation (reference wiring, genes placed by orthology)]
  EAV92_13985 [MMAB] activates Cob(II)alamin by binding.

[Genes]
  EAV92_13985: cob(I)yrinic acid a,c-diamide adenosyltransferase [K00798; EC 2.5.1.17]
  metH (EAV92_08465): methionine synthase [K00548; EC 2.1.1.13]
